MapMan bin: Nucleotide metabolism > purines > extracellular ATP > ATP exporter (ANT1)
Species: Cardamine hirsuta
Database: MapMan bin assignment (PLAZA 5.0)
Identifier: 6.1.6.1
Parent bin: Nucleotide metabolism > purines > extracellular ATP

Genes assigned to this bin (1):
- CARHR270070
